Organism: Setaria viridis
Source: PlantRegMap
Method: promoter scan with the factor's binding motif, no further support

Genes with the motif in their promoter (258):
Sevir.3G338600 Sevir.1G203300 Sevir.6G081100 Sevir.3G395500 Sevir.3G197800 Sevir.1G374600 Sevir.2G426800 Sevir.3G084700 Sevir.4G257700 Sevir.4G042500 Sevir.4G228400 Sevir.9G221300 Sevir.4G001100 Sevir.5G348500 Sevir.5G008300 Sevir.9G289100 Sevir.4G169100 Sevir.1G227400 Sevir.2G159800 Sevir.8G222000 Sevir.9G534600 Sevir.4G166900 Sevir.3G420500 Sevir.9G440300 Sevir.4G097400
Sevir.9G491400 Sevir.6G107100 Sevir.8G078700 Sevir.5G188700 Sevir.1G119100 Sevir.1G310000 Sevir.1G356200 Sevir.3G007400 Sevir.2G191700 Sevir.3G078800 Sevir.3G104600 Sevir.3G244200 Sevir.4G262600 Sevir.4G111600 Sevir.8G167700 Sevir.2G050600 Sevir.3G417800 Sevir.8G068600 Sevir.2G144500 Sevir.8G194400 Sevir.4G060700 Sevir.6G047100 Sevir.3G083700 Sevir.2G112600 Sevir.4G238500
Sevir.1G198700 Sevir.2G010300 Sevir.4G047000 Sevir.5G429500 Sevir.2G022000 Sevir.8G014900 Sevir.7G158400 Sevir.4G260000 Sevir.9G064600 Sevir.7G256900 Sevir.1G294000 Sevir.9G101100 Sevir.4G074800 Sevir.3G266600 Sevir.9G074500 Sevir.5G422000 Sevir.1G112400 Sevir.2G150400 Sevir.6G089900 Sevir.3G032200 Sevir.1G145300 Sevir.5G324100 Sevir.8G084100 Sevir.2G076700 Sevir.1G092800
Sevir.5G341800 Sevir.4G022800 Sevir.5G188200 Sevir.2G199700 Sevir.1G284600 Sevir.1G097700 Sevir.9G322000 Sevir.5G457000 Sevir.3G243600 Sevir.2G441200 Sevir.8G085500 Sevir.3G053400 Sevir.1G373600 Sevir.1G124800 Sevir.7G055500 Sevir.8G144600 Sevir.3G037300 Sevir.3G096000 Sevir.5G003700 Sevir.7G255500 Sevir.9G468100 Sevir.9G149600 Sevir.3G025600 Sevir.4G211800 Sevir.7G013400
Sevir.3G305100 Sevir.9G448300 Sevir.9G072700 Sevir.5G020700 Sevir.1G032700 Sevir.4G179100 Sevir.9G526600 Sevir.4G055500 Sevir.4G102600 Sevir.4G241600 Sevir.5G077000 Sevir.3G013000 Sevir.6G079400 Sevir.4G130800 Sevir.8G036000 Sevir.4G068900 Sevir.6G106000 Sevir.7G124600 Sevir.9G393600 Sevir.7G278800 Sevir.4G299400 Sevir.4G189400 Sevir.9G202000 Sevir.2G299000 Sevir.3G071700
Sevir.3G274400 Sevir.4G131700 Sevir.9G286900 Sevir.7G282400 Sevir.2G135000 Sevir.2G184000 Sevir.1G277100 Sevir.5G140000 Sevir.6G217500 Sevir.9G300600 Sevir.7G091700 Sevir.2G180700 Sevir.3G325300 Sevir.5G081500 Sevir.2G126900 Sevir.2G171300 Sevir.9G360900 Sevir.1G222200 Sevir.2G371600 Sevir.2G000100 Sevir.8G253300 Sevir.9G363200 Sevir.9G012600 Sevir.9G345300 Sevir.5G252200
Sevir.6G095400 Sevir.8G174400 Sevir.1G384500 Sevir.8G028800 Sevir.1G373700 Sevir.2G277500 Sevir.2G133200 Sevir.6G087600 Sevir.9G334000 Sevir.6G035300 Sevir.5G292900 Sevir.8G162800 Sevir.7G290100 Sevir.3G066900 Sevir.4G225500 Sevir.7G335500 Sevir.8G043000 Sevir.5G222500 Sevir.9G187700 Sevir.3G032300 Sevir.3G317300 Sevir.4G085100 Sevir.8G195200 Sevir.5G329000 Sevir.4G253400
Sevir.9G536200 Sevir.5G323000 Sevir.3G289000 Sevir.3G293700 Sevir.3G356800 Sevir.1G244900 Sevir.9G464300 Sevir.3G304900 Sevir.9G420400 Sevir.5G172400 Sevir.5G403700 Sevir.3G074100 Sevir.9G574300 Sevir.3G215700 Sevir.1G301200 Sevir.9G582800 Sevir.8G151800 Sevir.4G095900 Sevir.1G265800 Sevir.4G148700 Sevir.4G173000 Sevir.1G378800 Sevir.2G012100 Sevir.7G040200 Sevir.3G365700
Sevir.5G131500 Sevir.3G300600 Sevir.3G158300 Sevir.1G123900 Sevir.2G066600 Sevir.2G122400 Sevir.4G035200 Sevir.5G330200 Sevir.4G272600 Sevir.9G098100 Sevir.9G261900 Sevir.4G225400 Sevir.5G231500 Sevir.4G068800 Sevir.1G289900 Sevir.3G149100 Sevir.5G087400 Sevir.9G064700 Sevir.7G154000 Sevir.5G238200 Sevir.8G012300 Sevir.4G224800 Sevir.4G070200 Sevir.9G215000 Sevir.8G137300
Sevir.1G191500 Sevir.7G074800 Sevir.9G470100 Sevir.1G283000 Sevir.4G212000 Sevir.7G189200 Sevir.3G156500 Sevir.3G339900 Sevir.9G223200 Sevir.9G289000 Sevir.4G295100 Sevir.4G102400 Sevir.5G123000 Sevir.8G158300 Sevir.4G192800 Sevir.4G029500 Sevir.4G176200 Sevir.2G361200 Sevir.9G249800 Sevir.9G220900 Sevir.4G287400 Sevir.9G582900 Sevir.9G282700 Sevir.8G036300 Sevir.8G146300
Sevir.9G082100 Sevir.7G002100 Sevir.6G254700 Sevir.9G375200 Sevir.3G059100 Sevir.2G416400 Sevir.6G146400 Sevir.4G216400

Regulon: Sevir.2G264700 targets
